# Monobactam biosynthesis - Staphylococcus roterodami
KEGG pathway srot00261
Organism: Staphylococcus roterodami (Prokaryotes > Bacteria > Bacilli > Staphylococcus)
Derived from the reference map by orthology, which does not show that the pathway is active here.
Class: Metabolism > Biosynthesis of other secondary metabolites

Monobactams are beta-lactam antibiotics containing a monocyclic beta-lactam nucleus, which is structurally different from penicillin and cephalosporin core structures with another fused ring. This diagram shows biosynthesis of nocardicin A, a naturally occurring monobactam, via the pentapeptide formed by condensation of L-4-hydroxyphenylglycine (L-pHPG), L-arginine and L-serine. Other naturally occurring monobactams are also shown but the biosynthetic pathway is not yet fully characterized. Sulfazecin and other 3-aminomonobactamic acid derivatives are derived from serine or threonine, and tabtoxinine-beta-lactam is a phytotoxin. Aztreonam, a synthetic monobactam originally isolated as SQ 26,180 from Chromobacterium violaceum, is the first clinically used monobactam.

Reactions
- L-Aspartate => 4-Phospho-L-aspartate. ATP + L-Aspartate <=> ADP + 4-Phospho-L-aspartate (R00480, EC 2.7.2.4). Catalysed by aspartate kinase: ML435_06140, ML435_06465.
- Pyruvate + L-Aspartate 4-semialdehyde => (2S,4S)-4-Hydroxy-2,3,4,5-tetrahydrodipicolinate. L-Aspartate 4-semialdehyde + Pyruvate <=> (2S,4S)-4-Hydroxy-2,3,4,5-tetrahydrodipicolinate + H2O (R10147, EC 4.3.3.7). Catalysed by 4-hydroxy-tetrahydrodipicolinate synthase: dapA (ML435_06475).
- (2S,4S)-4-Hydroxy-2,3,4,5-tetrahydrodipicolinate => 2,3,4,5-Tetrahydrodipicolinate. 2,3,4,5-Tetrahydrodipicolinate + NAD+ + H2O <=> (2S,4S)-4-Hydroxy-2,3,4,5-tetrahydrodipicolinate + NADH + H+ (R04198, EC 1.17.1.8). Catalysed by 4-hydroxy-tetrahydrodipicolinate reductase: dapB (ML435_06480).
- (2S,4S)-4-Hydroxy-2,3,4,5-tetrahydrodipicolinate => 2,3,4,5-Tetrahydrodipicolinate. 2,3,4,5-Tetrahydrodipicolinate + NADP+ + H2O <=> (2S,4S)-4-Hydroxy-2,3,4,5-tetrahydrodipicolinate + NADPH + H+ (R04199, EC 1.17.1.8). Catalysed by 4-hydroxy-tetrahydrodipicolinate reductase: dapB.

Other genes on the map
- ML435_06470: aspartate-semialdehyde dehydrogenase [K00133; EC 1.2.1.11]
